Malonyl-CoA biosynthesis in Methylobacterium haplocladii

Class: Lipid metabolism. Proteins placed by automatic annotation (unreviewed entries).

Sub-pathway: malonyl-CoA from acetyl-CoA
Step 1 of 1: biotin carboxylase (EC 6.3.4.14). Genes: MHA02_35300 (A0A512ITW2)
  N(6)-biotinyl-L-lysyl-[protein] + hydrogencarbonate + ATP = N(6)-carboxybiotinyl-L-lysyl-[protein] + ADP + phosphate + H(+) [RHEA:13501]
Step 1 of 1: acetyl-CoA carboxytransferase (EC 2.1.3.15). Genes: accD (MHA02_12520, A0A512IMC9), accA (MHA02_32910, A0A512IT57)
  N(6)-carboxybiotinyl-L-lysyl-[protein] + acetyl-CoA = N(6)-biotinyl-L-lysyl-[protein] + malonyl-CoA [RHEA:54728]
